Lipid metabolism > phytosterol biosynthesis > plant sterol pathway > sterol delta24 reductase
Aegilops tauschii, MapMan bin assignment (PLAZA 5.0)

Identifier: 5.5.1.7
Parent bin: Lipid metabolism > phytosterol biosynthesis > plant sterol pathway

Genes assigned to this bin (1):
- AET7Gv21346000
